EMBL GEMs Crenotalea thermophila DSM 14807: Murein Recycling
Organism: Crenotalea thermophila DSM 14807
25 reactions and 14 genes.
The model file names no subsystems; reactions are grouped by the subsystem or pathway that their identifiers have in BiGG, VMH, KEGG or MetaCyc, so a group may be only a fragment of its pathway.

1. D alanine D alanine dipeptidase (ALAALAD_1), EC 3.4.13.22
   D-Alanyl-D-alanine + H2O -> 2 D-Alanine  (periplasm)

2. Murein D,D-endopeptidase (murein5px4p) (periplasm) (MDDEP3pp)
   H2O + Two disacharide linked murein units, pentapeptide crosslinked tetrapeptide (A2pm->D-ala) (middle of chain) -> Two linked disacharide pentapeptide and tetrapeptide murein units (uncrosslinked, middle of chain)  (periplasm)
   Genes: WP_092458283.1 or WP_092460274.1

3. Murein D,D-endopeptidase (murein4px4px4p) (periplasm) (MDDEP4pp)
   H2O + Three disacharide linked murein units (tetrapeptide crosslinked tetrapeptide (A2pm->D-ala) & tetrapeptide corsslinked tetrapeptide (A2pm->D-ala)) (middle of chain) -> Three disacharide linked murein units (tetrapeptide crosslinked tetrapeptide (A2pm->D-ala), one uncrosslinked tetrapaptide) (middle of chain)  (periplasm)
   Genes: WP_092458283.1 or WP_092460274.1

4. Murein lytic transglycosylase (murein4px4p4p) (periplasm) (MLTGY4pp)
   Three disacharide linked murein units (tetrapeptide crosslinked tetrapeptide (A2pm->D-ala), one uncrosslinked tetrapaptide) (middle of chain) -> N-Acetyl-D-glucosamine(anhydrous)N-Acetylmuramyl-tetrapeptide + Two disacharide linked murein units, tetrapeptide corsslinked tetrapeptide (A2pm->D-ala) (middle of chain)  (periplasm)
   Genes: WP_092459530.1

5. GlcNAc-anhMurNAc tetrapeptide transport in via proton symport (periplasm) (AGM4Pt2pp)
   N-Acetyl-D-glucosamine(anhydrous)N-Acetylmuramyl-tetrapeptide [periplasm] + H+ [periplasm] -> N-Acetyl-D-glucosamine(anhydrous)N-Acetylmuramyl-tetrapeptide [cytosol] + H+ [cytosol]

6. N-Acetyl-D-glucosamine(anhydrous)N-Acetylmuramyl-tetrapeptide amidase (AGM4PA)
   N-Acetyl-D-glucosamine(anhydrous)N-Acetylmuramyl-tetrapeptide + H2O -> L-alanine-D-glutamate-meso-2,6-diaminoheptanedioate-D-alanine + N-Acetyl-D-glucosamine(anhydrous)N-Acetylmuramic acid  (cytosol)
   Genes: WP_092458588.1 or WP_092460094.1

7. Tetrapeptide L,D-carboxypeptidase (4PCP)
   L-alanine-D-glutamate-meso-2,6-diaminoheptanedioate-D-alanine + H2O -> L-alanine-D-glutamate-meso-2,6-diaminoheptanedioate + D-Alanine  (cytosol)
   Genes: WP_092457712.1

8. UDP-N-acetylmuramate:L-alanyl-gamma-D-glutamyl-meso-diaminopimelate ligase (UM3PL)
   L-alanine-D-glutamate-meso-2,6-diaminoheptanedioate + ATP + UDP-N-acetylmuramate -> ADP + H+ + Phosphate + UDP-N-acetylmuramoyl-L-alanyl-D-gamma-glutamyl-meso-2,6-diaminopimelate  (cytosol)
   Genes: WP_092457120.1

9. UDP-N-acetylmuramate:L-alanyl-gamma-D-glutamyl-meso-diaminopimelate-D-alanine ligase (UM4PL)
   L-alanine-D-glutamate-meso-2,6-diaminoheptanedioate-D-alanine + ATP + UDP-N-acetylmuramate -> ADP + H+ + Phosphate + UDP-N-acetylmuramoyl-L-alanyl-D-gamma-glutamyl-meso-2,6-diaminopimelate-D-alanine  (cytosol)
   Genes: WP_092457120.1

10. UDP-N-acetylmuramoyl-L-alanyl-D-gamma-glutamyl-meso-2,6-diaminopimelate-D-alanine L,D-carboxypeptidase (UM4PCP)
   H2O + UDP-N-acetylmuramoyl-L-alanyl-D-gamma-glutamyl-meso-2,6-diaminopimelate-D-alanine -> D-Alanine + UDP-N-acetylmuramoyl-L-alanyl-D-gamma-glutamyl-meso-2,6-diaminopimelate  (cytosol)
   Genes: WP_092457712.1

11. N-Acetyl-D-glucosamine(anhydrous)N-Acetylmuramyl beta -1,4-N-acetylglucosaminidase (AGMH)
   N-Acetyl-D-glucosamine(anhydrous)N-Acetylmuramic acid + H2O -> N-Acetyl-D-glucosamine + 1,6-anhydrous-N-Acetylmuramate  (cytosol)

12. N-acetylglucosamine kinase (ACGAMK), EC 2.7.1.59
   N-Acetyl-D-glucosamine + ATP -> N-Acetyl-D-glucosamine 6-phosphate + ADP + H+  (cytosol)

13. 1,6-anhydrous-N-Acetylmuramate kinase (ANHMK)
   1,6-anhydrous-N-Acetylmuramate + ATP + H2O -> N-acetylmuramate 6-phosphate + ADP + H+  (cytosol)
   Genes: WP_092457743.1

14. N-Acetyl-D-glucosamine(anhydrous)N-Acetylmuramyl-tetrapeptide L,D-carboxypeptidase (AGM4PCP)
   N-Acetyl-D-glucosamine(anhydrous)N-Acetylmuramyl-tetrapeptide + H2O -> D-Alanine + N-Acetyl-D-glucosamine(anhydrous)N-Acetylmuramyl-tripeptide  (cytosol)
   Genes: WP_092457712.1

15. N-Acetyl-D-glucosamine(anhydrous)N-Acetylmuramyl-tripeptide amidase (AGM3PA)
   N-Acetyl-D-glucosamine(anhydrous)N-Acetylmuramyl-tripeptide + H2O -> L-alanine-D-glutamate-meso-2,6-diaminoheptanedioate + N-Acetyl-D-glucosamine(anhydrous)N-Acetylmuramic acid  (cytosol)
   Genes: WP_092458588.1 or WP_092460094.1

16. N-Acetyl-D-glucosamine(anhydrous)N-Acetylmuramyl-tetrapeptide beta -1,4-N-acetylglucosaminidase (AGM4PH)
   N-Acetyl-D-glucosamine(anhydrous)N-Acetylmuramyl-tetrapeptide + H2O -> N-Acetyl-D-glucosamine + 1,6-anhydrous-N-Acetylmuramyl-tetrapeptide  (cytosol)

17. Anhydrous-N-Acetylmuramyl-tetrapeptide amidase (AM4PA)
   1,6-anhydrous-N-Acetylmuramyl-tetrapeptide + H2O -> L-alanine-D-glutamate-meso-2,6-diaminoheptanedioate-D-alanine + 1,6-anhydrous-N-Acetylmuramate  (cytosol)
   Genes: WP_092458588.1 or WP_092460094.1

18. Anhydrous-N-Acetylmuramyl-tetrapeptide L,D-carboxypeptidase (AM4PCP)
   1,6-anhydrous-N-Acetylmuramyl-tetrapeptide + H2O -> D-Alanine + 1,6-anhydrous-N-Acetylmuramyl-tripeptide  (cytosol)
   Genes: WP_092457712.1

19. Anhydrous-N-Acetylmuramyl-tripeptide amidase (AM3PA)
   1,6-anhydrous-N-Acetylmuramyl-tripeptide + H2O -> L-alanine-D-glutamate-meso-2,6-diaminoheptanedioate + 1,6-anhydrous-N-Acetylmuramate  (cytosol)
   Genes: WP_092458588.1 or WP_092460094.1

20. Murein D,D-endopeptidase (murein4px4p) (periplasm) (MDDEP1pp)
   H2O + Two disacharide linked murein units, tetrapeptide corsslinked tetrapeptide (A2pm->D-ala) (middle of chain) -> Two linked disacharide tetrapeptide murein units (uncrosslinked, middle of chain)  (periplasm)
   Genes: WP_092458283.1 or WP_092460274.1

21. Murein lytic transglycosylase (murein4p4p) (periplasm) (MLTGY1pp)
   Two linked disacharide tetrapeptide murein units (uncrosslinked, middle of chain) -> 2 N-Acetyl-D-glucosamine(anhydrous)N-Acetylmuramyl-tetrapeptide  (periplasm)
   Genes: WP_092459530.1

22. Murein L,D-endopeptidase (murein5px3p) (periplasm) (MLDEP2pp)
   H2O + Two disacharide linked murein units, pentapeptide corsslinked tripeptide (A2pm->A2pm) (middle of chain) -> Two linked disacharide pentapeptide and tripeptide murein units (uncrosslinked, middle of chain)  (periplasm)
   Genes: WP_092456820.1 or WP_092457768.1 or WP_092458449.1 or WP_092459894.1 or WP_092460182.1 or WP_092461014.1

23. Murein lytic transglycosylase (murein4p3p) (periplasm) (MLTGY2pp)
   Two linked disacharide tetrapeptide and tripeptide murein units (uncrosslinked, middle of chain) -> N-Acetyl-D-glucosamine(anhydrous)N-Acetylmuramyl-tripeptide + N-Acetyl-D-glucosamine(anhydrous)N-Acetylmuramyl-tetrapeptide  (periplasm)
   Genes: WP_092459530.1

24. GlcNAc-anhMurNAc tripeptide transport in via proton symport (periplasm) (AGM3Pt2pp)
   N-Acetyl-D-glucosamine(anhydrous)N-Acetylmuramyl-tripeptide [periplasm] + H+ [periplasm] -> N-Acetyl-D-glucosamine(anhydrous)N-Acetylmuramyl-tripeptide [cytosol] + H+ [cytosol]

25. Murein lytic transglycosylase (murein3p3p) (periplasm) (MLTGY3pp)
   Two linked disacharide tripeptide murein units (uncrosslinked, middle of chain) -> 2 N-Acetyl-D-glucosamine(anhydrous)N-Acetylmuramyl-tripeptide  (periplasm)
   Genes: WP_092459530.1